Sphingolipid metabolism - Vibrio syngnathi
KEGG pathway vsy00600
Organism: Vibrio syngnathi (Prokaryotes > Bacteria > other Gammaproteobacteria > Vibrio)
Projected from a reference pathway through KEGG orthologs, so not all of it need apply to this organism.
Class: Metabolism > Lipid metabolism

Reactions:
  Sulfatide => Galactosylceramide. Sulfatide + H2O <=> Galactosylceramide + Sulfate (R04856, EC 3.1.6.1). Catalysed by arylsulfatase: atsA_1 (K08M4_38470), atsA_2 (K08M4_38480).
  Glucosylceramide => N-Acylsphingosine. Glucosylceramide + H2O <=> D-Glucose + N-Acylsphingosine (R01498, EC 3.2.1.45). Catalysed by non-lysosomal glucosylceramidase: K08M4_42380.
  Gangliotriaosylceramide-II3 sulfate => Lactosylceramide sulfate. Gangliotriaosylceramide-II3 sulfate + H2O <=> Lactosylceramide sulfate + N-Acetyl-D-galactosamine (R12963, EC 3.2.1.52). Catalysed by hexosaminidase: exo_I (K08M4_05880), chb (K08M4_07710).
  Globoside => alpha-D-Galactosyl-(1->4)-beta-D-galactosyl-(1->4)-beta-D-glucosyl-(1<->1)-ceramide. alpha-D-Galactosyl-(1->4)-beta-D-galactosyl-(1->4)-beta-D-glucosyl-(1<->1)-ceramide + N-Acetyl-D-galactosamine <=> Globoside + H2O (R04184, EC 3.2.1.52). Catalysed by hexosaminidase: exo_I, chb.
  N-Acetyl-D-galactosaminyl-(N-acetylneuraminyl)-D-galactosyl-D-glucosylceramide => GM3. N-Acetyl-D-galactosaminyl-(N-acetylneuraminyl)-D-galactosyl-D-glucosylceramide + H2O <=> GM3 + N-Acetyl-D-galactosamine (R04586, EC 3.2.1.52). Catalysed by hexosaminidase: exo_I, chb.
  GA2 => Lactosylceramide. GA2 + H2O <=> Lactosylceramide + N-Acetyl-D-galactosamine (R03492, EC 3.2.1.52). Catalysed by hexosaminidase: exo_I, chb.
  D-Glucosylsphingosine => Sphingosine. D-Glucosylsphingosine + H2O <=> D-Glucose + Sphingosine (R13178, EC 3.2.1.45). Catalysed by non-lysosomal glucosylceramidase: K08M4_42380.
